One subsystem of EMBL GEMs Beggiatoa leptomitiformis D 402, a genome-scale metabolic model of Beggiatoa leptomitiformis D 402: 13 reactions and 9 genes.
The model file names no subsystems; reactions are grouped by the subsystem or pathway that their identifiers have in BiGG, VMH, KEGG or MetaCyc, so a group may be only a fragment of its pathway.

reaction | equation | compartment | EC | gene rule | PMID
N-Acetylneuraminate pyruvate-lyase | N-Acetyl-D-mannosamine + H2O + Phosphoenolpyruvate -> N-Acetylneuraminate + Phosphate | cytosol | 2.5.1.56 | WP_062151429.1 | -
Murein D,D-carboxypeptidase (murein5p3p) (periplasm) | H2O + Two linked disacharide pentapeptide and tripeptide murein units (uncrosslinked, middle of chain) -> D-Alanine + Two linked disacharide tetrapeptide and tripeptide murein units (uncrosslinked, middle of chain) | periplasm | 3.4.16.4 | WP_062153189.1 or WP_062155528.1 | -
Murein L,D-carboxypeptidase (murein4p3p) (periplasm) | H2O + Two linked disacharide tetrapeptide and tripeptide murein units (uncrosslinked, middle of chain) -> D-Alanine + Two linked disacharide tripeptide murein units (uncrosslinked, middle of chain) | periplasm | 3.4.17.13 | - | -
Murein polymerizing transglycosylase | 2 Undecaprenyl-diphospho-N-acetylmuramoyl-(N-acetylglucosamine)-L-ala-D-glu-meso-2,6-diaminopimeloyl-D-ala-D-ala [cytosol] -> 2 H+ [cytosol] + 2 Undecaprenyl diphosphate [cytosol] + Two linked disacharide pentapeptide murein units (uncrosslinked, middle of chain) [periplasm] | several | - | WP_062151185.1 or WP_062153396.1 or WP_066246212.1 or (WP_062151185.1 and WP_062155273.1) or (WP_062153396.1 and WP_062155273.1) | -
Murein crosslinking transpeptidase 1A:(A2pm->D-ala) (periplasm) | Two linked disacharide pentapeptide murein units (uncrosslinked, middle of chain) -> D-Alanine + Two disacharide linked murein units, pentapeptide crosslinked tetrapeptide (A2pm->D-ala) (middle of chain) | periplasm | - | WP_062151185.1 or WP_062152420.1 or WP_066246212.1 or WP_083991603.1 | -
Murein D,D-carboxypeptidase (murein5px4p) (periplasm) | H2O + Two disacharide linked murein units, pentapeptide crosslinked tetrapeptide (A2pm->D-ala) (middle of chain) -> D-Alanine + Two disacharide linked murein units, tetrapeptide corsslinked tetrapeptide (A2pm->D-ala) (middle of chain) | periplasm | 3.4.16.4 | WP_062153189.1 or WP_062155528.1 | -
Murein crosslinking transpeptidase 1B:(A2pm->A2pm) (periplasm) | Two linked disacharide pentapeptide murein units (uncrosslinked, middle of chain) -> D-Alanyl-D-alanine + Two disacharide linked murein units, pentapeptide corsslinked tripeptide (A2pm->A2pm) (middle of chain) | periplasm | - | WP_062151185.1 or WP_066246212.1 | -
Murein D,D-carboxypeptidase (murein5p5p) (periplasm) | H2O + Two linked disacharide pentapeptide murein units (uncrosslinked, middle of chain) -> D-Alanine + Two linked disacharide pentapeptide and tetrapeptide murein units (uncrosslinked, middle of chain) | periplasm | 3.4.16.4 | WP_062153189.1 or WP_062155528.1 | -
Murein D,D-carboxypeptidase (murein5p4p) (periplasm) | H2O + Two linked disacharide pentapeptide and tetrapeptide murein units (uncrosslinked, middle of chain) -> D-Alanine + Two linked disacharide tetrapeptide murein units (uncrosslinked, middle of chain) | periplasm | 3.4.16.4 | WP_062153189.1 or WP_062155528.1 | -
Murein L,D-carboxypeptidase (murein4p4p) (periplasm) | H2O + Two linked disacharide tetrapeptide murein units (uncrosslinked, middle of chain) -> D-Alanine + Two linked disacharide tetrapeptide and tripeptide murein units (uncrosslinked, middle of chain) | periplasm | 3.4.17.13 | - | -
Murein polymerizing transglycosylase 2 (three linked units) | Undecaprenyl-diphospho-N-acetylmuramoyl-(N-acetylglucosamine)-L-ala-D-glu-meso-2,6-diaminopimeloyl-D-ala-D-ala [cytosol] + Two linked disacharide pentapeptide murein units (uncrosslinked, middle of chain) [periplasm] -> H+ [cytosol] + Undecaprenyl diphosphate [cytosol] + Three linked disacharide pentapeptide murein units (uncrosslinked, middle of chain) [periplasm] | several | - | WP_062151185.1 or WP_062153396.1 or WP_066246212.1 or (WP_062151185.1 and WP_062155273.1) or (WP_062153396.1 and WP_062155273.1) | -
Murein crosslinking transpeptidase 1A:(A2pm->D-ala) (periplasm) | Three linked disacharide pentapeptide murein units (uncrosslinked, middle of chain) -> 2 D-Alanine + Three disacharide linked murein units (pentapeptide crosslinked tetrapeptide (A2pm->D-ala) tetrapeptide corsslinked tetrapeptide (A2pm->D-ala)) (middle of chain) | periplasm | - | WP_062151185.1 or WP_062152420.1 or WP_066246212.1 or WP_083991603.1 | -
Murein D,D-carboxypeptidase (murein5px4px4p) (periplasm) | H2O + Three disacharide linked murein units (pentapeptide crosslinked tetrapeptide (A2pm->D-ala) tetrapeptide corsslinked tetrapeptide (A2pm->D-ala)) (middle of chain) -> D-Alanine + Three disacharide linked murein units (tetrapeptide crosslinked tetrapeptide (A2pm->D-ala) & tetrapeptide corsslinked tetrapeptide (A2pm->D-ala)) (middle of chain) | periplasm | 3.4.16.4 | WP_062153189.1 or WP_062155528.1 | -

Subsystem: Murein Biosynthesis